Teichoic acid biosynthesis - Leucobacter rhizosphaerae
KEGG pathway lrp00552
Organism: Leucobacter rhizosphaerae (Prokaryotes > Bacteria > Actinomycetota > Leucobacter)
The steps and any description are KEGG's general ones. This genome's genes are matched to them by orthology.
Class: Metabolism > Glycan biosynthesis and metabolism

Reactions
* di-trans,poly-cis-Undecaprenyl diphosphate => di-trans,poly-cis-Undecaprenyl phosphate. di-trans,poly-cis-Undecaprenyl diphosphate + H2O <=> di-trans,poly-cis-Undecaprenyl phosphate + Orthophosphate (R05627, EC 3.6.1.27). Catalysed by undecaprenyl-diphosphatase: MUN76_03310.
* UDP-N-acetyl-D-glucosamine + di-trans,poly-cis-Undecaprenyl phosphate => N-Acetyl-alpha-D-glucosaminyl-diphospho-ditrans,octacis-undecaprenol. UDP-N-acetyl-D-glucosamine + di-trans,poly-cis-Undecaprenyl phosphate <=> N-Acetyl-alpha-D-glucosaminyl-diphospho-ditrans,octacis-undecaprenol + UMP (R12859, EC 2.7.8.33). Catalysed by UDP-GlcNAc:undecaprenyl-phosphate/decaprenyl-phosphate GlcNAc-1-phosphate transferase: MUN76_14740.
